Oxidative phosphorylation in Neptunomonas concharum

Class: Energy metabolism. Proteins placed by automatic annotation (unreviewed entries).

Member: cytochrome-c oxidase (EC 7.1.1.9). Genes: ccoN (F0U83_10755, A0A5P1RD25)
  4 Fe(II)-[cytochrome c] + O2 + 8 H(+)(in) = 4 Fe(III)-[cytochrome c] + 2 H2O + 4 H(+)(out) [RHEA:11436]
Other members. Genes: ccoP (F0U83_10770, A0A5P1RC31)
